MapMan bin: Cell cycle organisation > cytokinesis > phragmoplast microtubule organization > microtubule plus-end-tracking protein (EB1)
Species: Amborella trichopoda
Database: MapMan bin assignment (PLAZA 5.0)
Identifier: 13.4.3.1
Parent bin: Cell cycle organisation > cytokinesis > phragmoplast microtubule organization

Genes assigned to this bin (2):
- ATR0564G086
- ATR0691G109
